One subsystem of KBase model GCF_000328685.1, a genome-scale metabolic model of Natronococcus occultus SP4: 10 reactions.
The model file names no subsystems; reactions are grouped by the subsystem or pathway that their identifiers have in BiGG, VMH, KEGG or MetaCyc, so a group may be only a fragment of its pathway.

- ATP + heptosyl-heptosyl-kdo2-lipidA => ADP + 4 H+ + phospho-heptosyl-heptosyl-kdo2-lipidA in the cytosol. LPS heptose kinase I (LPS core synthesis), no gene assigned.
- ADP-L-glycero-D-manno-heptose + phospho-heptosyl-heptosyl-kdo2-lipidA => ADP + heptosyl-phospho-heptosyl-heptosyl-kdo2-lipidA in the cytosol. heptosyltransferase III (LPS core synthesis), no gene assigned.
- ATP + heptosyl-phospho-heptosyl-heptosyl-kdo2-lipidA => ADP + H+ + phospho-heptosyl-phospho-heptosyl-heptosyl-kdo2-lipidA in the cytosol. LPS heptose kinase II (LPS core synthesis), no gene assigned.
- CMP-KDO + phospho-heptosyl-phospho-heptosyl-heptosyl-kdo2-lipidA => CMP + H+ + kdo-phospho-heptosyl-phospho-heptosyl-heptosyl-kdo2-lipidA in the cytosol. 3-deoxy-D-manno-octulosonic acid transferase III (LPS core biosynthesis), no gene assigned.
- 4 H+ + dTDP-rhamnose + kdo-phospho-heptosyl-phospho-heptosyl-heptosyl-kdo2-lipidA => dTDP + inner core oligosaccharide lipid A in the cytosol. rhamnosyltransferase I (LPS core biosynthesis), no gene assigned.
- UDP-glucose + inner core oligosaccharide lipid A => UDP + 4 H+ + glucosyl-inner core oligosaccharide lipid A in the cytosol. glucosyltransferase I (LPS core synthesis), no gene assigned.
- UDP-glucose + glucosyl-inner core oligosaccharide lipid A => UDP + galactosyl-glucosyl-inner core oligosaccharide lipid A in the cytosol. galactosyltransferase I (LPS core synthesis), no gene assigned.
- UDP-glucose + galactosyl-glucosyl-inner core oligosaccharide lipid A => UDP + glucosyl-galactosyl-glucosyl-inner core oligosaccharide lipid A in the cytosol. glucosyltransferase II (LPS core synthesis), no gene assigned.
- UDP-glucose + glucosyl-galactosyl-glucosyl-inner core oligosaccharide lipid A => UDP + glucosyl-glucosyl-galactosyl-glucosyl-inner core oligosaccharide lipid A in the cytosol. glucosyltransferase III (LPS core synthesis), no gene assigned.
- ADP-L-glycero-D-manno-heptose + glucosyl-glucosyl-galactosyl-glucosyl-inner core oligosaccharide lipid A => ADP + core oligosaccharide lipid A in the cytosol. heptosyltransferase IV (LPS core synthesis), no gene assigned.

Subsystem: Lipopolysaccharide Biosynthesis / Recycling